# Biosynthesis of unsaturated fatty acids - Acinetobacter equi
KEGG pathway aei01040
Organism: Acinetobacter equi (Prokaryotes > Bacteria > other Gammaproteobacteria > Acinetobacter)
Derived from the reference map by orthology, which does not show that the pathway is active here.
Only part of this genome's gene assignments is listed here.
Class: Metabolism > Lipid metabolism

## Reactions
  Palmitoyl-CoA => Hexadecanoic acid. Palmitoyl-CoA + H2O <=> CoA + Hexadecanoic acid (R01274, EC 3.1.2.2, 3.1.2.-). Catalysed by acyl-CoA thioesterase I: AOY20_00065, AOY20_14295.
  Stearoyl-CoA => Oleoyl-CoA. Stearoyl-CoA + 2 Ferrocytochrome b5 + Oxygen + 2 H+ <=> Oleoyl-CoA + 2 Ferricytochrome b5 + 2 H2O (R02222, EC 1.14.19.1). Catalysed by stearoyl-CoA desaturase (Delta-9 desaturase): AOY20_06595.
  Palmitoyl-CoA => Palmitoleoyl-CoA. Palmitoyl-CoA + 2 Ferrocytochrome b5 + Oxygen + 2 H+ <=> Palmitoleoyl-CoA + 2 Ferricytochrome b5 + 2 H2O (R12173, EC 1.14.19.1). Catalysed by stearoyl-CoA desaturase (Delta-9 desaturase): AOY20_06595.
